MapMan bin: Cell cycle organisation > mitosis and meiosis > meiotic recombination > meiotic crossover > class II interference-insensitive crossover pathway > Holliday junction resolvase (SEND1)
Species: Dioscorea dumetorum
Database: MapMan bin assignment (PLAZA 5.0)
Identifier: 13.3.5.5.2.4
Parent bin: Cell cycle organisation > mitosis and meiosis > meiotic recombination > meiotic crossover > class II interference-insensitive crossover pathway

Genes assigned to this bin (1):
- DDU689G0020
